Sec pathway in Solidesulfovibrio magneticus RS-1

Genome GCF_000010665.1 (Thermodesulfobacteriota); 7 of 9 orthologous groups present.

- SecA, Preprotein translocase subunit SecA (COG0653): DMR_RS03585 (WP_012750311.1, 838 aa)
- SecE, Preprotein translocase subunit SecE (COG0690): DMR_RS14910 (WP_015861769.1, 99 aa)
- SecG, Protein translocase subunit SecG (COG1314): DMR_RS08635 (WP_015860523.1, 127 aa)
- SecY, Preprotein translocase subunit SecY (COG0201): DMR_RS05680 (WP_015859946.1, 437 aa)
- Srp, Signal recognition particle GTPase Srp/Ffh (COG0541): DMR_RS16410 (WP_015862108.1, 505 aa)
- FtsY, Signal recognition particle GTPase FtsY (COG0552): DMR_RS09490 (WP_043600402.1, 605 aa)
- YidC, Membrane protein insertase Oxa1/YidC/SpoIIIJ (COG0706): DMR_RS06845 (WP_015860179.1, 532 aa)
Not found in this genome: SecB (COG1952), Oxa1 (COG1422)
